Organism: Phytophthora fragariae. Proteins placed by automatic annotation (unreviewed entries).

Sub-pathway: isopentenyl diphosphate from (R)-mevalonate
Step 1 of 3: mevalonate kinase (EC 2.7.1.36). Genes: PF005_g18438 (A0A6A3X9E6)
  (R)-mevalonate + ATP = (R)-5-phosphomevalonate + ADP + H(+) [RHEA:17065]

Not placed at a step:
Other members. Genes: PF005_g1689 (A0A6A3ZGF5)

Pathway: isopentenyl diphosphate biosynthesis via mevalonate pathway (isoprenoid biosynthesis) in Phytophthora fragariae.
